# Protein modification > glycosylation > N-linked glycosylation > dolichol-phosphate biosynthesis > dehydro-dolichyl diphosphate synthase (DPS)

Organism: Lotus japonicus
Source: MapMan bin assignment (PLAZA 5.0)

Genes assigned to this bin (2):
- LjContig00155g0002434
- LjContig00155g0011181

Identifier: 18.1.1.1.2
Parent bin: Protein modification > glycosylation > N-linked glycosylation > dolichol-phosphate biosynthesis
